RNA processing > organelle machinery > RNA modification > C-to-U RNA editing > PPR-type RNA editing factor activities > RNA editing factor (POCO)
Zea mays, MapMan bin assignment (MapMan store resource 537)

Identifier: 16.6.2.2.4.20
Parent bin: RNA processing > organelle machinery > RNA modification > C-to-U RNA editing > PPR-type RNA editing factor activities

Genes assigned to this bin (3):
- LOC100281211 (DNA-binding protein)
- LOC103650031 (pentatricopeptide repeat-containing protein At1g80270, mitochondrial)
- LOC103632127 (pentatricopeptide repeat-containing protein At1g80270, mitochondrial)
